Organism: Oryza rufipogon
Source: PlantRegMap (part 7 of 8)
Method: promoter scan with the factor's binding motif, no further support

Genes with the motif in their promoter, continued:
ORUFI12G03510, ORUFI04G11180, ORUFI02G27670, ORUFI08G20520, ORUFI10G20340, ORUFI05G30000, EPlORUG00000001896, ORUFI05G27110, ORUFI03G05430, ORUFI05G24330, ORUFI01G11550, ORUFI06G18430, ORUFI02G40100, ORUFI03G26390, ORUFI04G12730, ORUFI11G24030, ORUFI04G02710, ORUFI06G09820, ORUFI03G14520, ORUFI12G10160, ORUFI12G21220, ORUFI01G06900, ORUFI06G27050, ORUFI07G07910, EPlORUG00000000374,
ORUFI12G18880, ORUFI07G27160, ORUFI07G01990, ORUFI09G12660, ORUFI04G14170, ORUFI09G17690, ORUFI04G17100, ORUFI05G18200, ORUFI04G07630, ORUFI05G12210, ORUFI11G11250, ORUFI07G04430, ORUFI06G12660, ORUFI01G04320, ORUFI02G07690, ORUFI09G05120, ORUFI02G17910, ORUFI05G09160, ORUFI10G09640, ORUFI03G35590, ORUFI01G22390, ORUFI09G19370, ORUFI04G12010, ORUFI01G20960, ORUFI11G04920,
ORUFI05G29480, ORUFI03G09290, ORUFI02G19370, ORUFI03G21150, ORUFI07G23070, ORUFI04G30770, ORUFI07G22440, ORUFI04G17140, ORUFI01G18270, ORUFI07G23200, ORUFI05G16450, ORUFI12G01440, ORUFI05G06550, ORUFI05G07530, ORUFI02G19530, ORUFI03G34130, ORUFI01G20970, ORUFI03G02350, ORUFI01G20380, ORUFI08G14720, ORUFI01G26010, ORUFI02G09940, ORUFI06G03980, ORUFI11G25360, ORUFI09G01530,
ORUFI02G30890, ORUFI11G02710, ORUFI01G12830, EPlORUG00000002436, ORUFI05G05470, ORUFI02G18280, ORUFI12G19720, ORUFI07G16610, ORUFI02G37110, ORUFI11G09930, ORUFI07G04360, ORUFI08G06510, ORUFI12G19960, ORUFI01G00020, ORUFI07G09070, ORUFI04G00110, ORUFI07G10820, ORUFI08G11810, ORUFI12G10500, ORUFI12G22030, ORUFI02G19020, ORUFI01G08950, ORUFI04G02610, ORUFI07G14870, ORUFI12G00680,
ORUFI11G07120, ORUFI01G10380, ORUFI10G02460, ORUFI01G48010, ORUFI03G06980, ORUFI03G32970, ORUFI08G07600, ORUFI02G24640, ORUFI03G11790, ORUFI03G40810, ORUFI01G15790, ORUFI02G30790, ORUFI03G05690, ORUFI12G02340, ORUFI03G37220, ORUFI03G27890, ORUFI02G22970, ORUFI06G22600, ORUFI01G36040, ORUFI03G17260, ORUFI01G18730, ORUFI08G22960, ORUFI12G21400, ORUFI03G32740, EPlORUG00000002559,
ORUFI02G08210, ORUFI11G02990, ORUFI08G07390, ORUFI03G28600, ORUFI01G40570, ORUFI10G14100, ORUFI06G25710, ORUFI01G26450, ORUFI10G19560, ORUFI02G36200, ORUFI04G21980, ORUFI11G08620, ORUFI03G42430, ORUFI09G16460, ORUFI06G08530, ORUFI06G17570, ORUFI05G04970, ORUFI09G18950, ORUFI02G02710, ORUFI05G20800, ORUFI08G16960, ORUFI06G27710, ORUFI07G27010, ORUFI01G42240, ORUFI04G24560,
ORUFI12G04000, ORUFI02G38770, ORUFI06G23980, ORUFI01G06810, ORUFI10G02710, ORUFI06G18000, ORUFI04G23140, ORUFI11G23730, ORUFI04G32220, ORUFI04G15390, ORUFI04G12710, ORUFI03G24310, ORUFI03G33290, ORUFI02G13140, ORUFI03G35270, ORUFI02G37250, ORUFI03G07660, ORUFI05G26460, ORUFI10G09510, ORUFI03G27430, ORUFI03G40400, ORUFI07G28390, ORUFI06G29380, ORUFI12G18090, ORUFI01G08440,
ORUFI02G08100, ORUFI04G02220, ORUFI06G26900, ORUFI05G24780, ORUFI08G26220, ORUFI11G10230, ORUFI04G09900, ORUFI12G19110, ORUFI05G06610, ORUFI08G10860, ORUFI06G25050, ORUFI12G22650, ORUFI06G14810, ORUFI06G24580, ORUFI11G25410, ORUFI01G28340, ORUFI04G03410, ORUFI02G24560, ORUFI03G29420, ORUFI11G09630, ORUFI06G12540, ORUFI03G37390, EPlORUG00000000907, ORUFI06G19110, ORUFI05G13340,
ORUFI01G48700, ORUFI02G04130, ORUFI09G16630, ORUFI06G27720, EPlORUG00000002988, ORUFI01G27690, ORUFI08G07970, ORUFI08G25310, ORUFI02G06200, ORUFI07G06130, ORUFI06G13200, ORUFI03G05400, ORUFI04G32600, ORUFI01G09530, ORUFI05G22820, ORUFI05G19060, ORUFI03G10420, ORUFI03G32710, ORUFI01G17010, ORUFI02G12950, ORUFI06G18450, ORUFI02G34950, ORUFI05G28570, ORUFI03G31260, ORUFI01G22030,
ORUFI03G38470, ORUFI09G15090, ORUFI06G26330, ORUFI07G12670, ORUFI06G08270, ORUFI05G04210, ORUFI10G15110, ORUFI04G25810, ORUFI07G16270, ORUFI01G31700, ORUFI01G28170, ORUFI11G05790, ORUFI04G29300, ORUFI03G20600, ORUFI12G17550, ORUFI06G20700, ORUFI09G14720, ORUFI03G42030, ORUFI01G08930, ORUFI08G02010, ORUFI02G14830, ORUFI02G17400, ORUFI03G02620, ORUFI12G19980, ORUFI08G02070,
ORUFI08G22020, ORUFI05G21050, ORUFI08G19960, ORUFI02G03920, ORUFI09G17290, ORUFI07G18450, ORUFI07G12190, ORUFI05G01940, ORUFI04G31770, ORUFI06G04850, ORUFI01G46630, ORUFI07G02750, ORUFI06G00610, ORUFI01G18140, ORUFI01G04820, ORUFI06G25670, ORUFI11G08280, ORUFI02G33640, ORUFI04G30990, ORUFI01G39630, ORUFI01G29870, ORUFI10G06190, ORUFI02G11630, ORUFI05G07950, ORUFI04G05410,
ORUFI03G00330, ORUFI04G15280, ORUFI06G28240, ORUFI01G38700, EPlORUG00000000368, ORUFI11G05370, ORUFI05G03590, ORUFI01G11400, ORUFI08G20100, ORUFI01G42690, ORUFI04G12560, ORUFI03G33850, ORUFI06G29220, ORUFI04G19810, ORUFI01G38260, EPlORUG00000000852, ORUFI12G16620, ORUFI02G20140, EPlORUG00000000720, ORUFI06G05590, ORUFI11G13280, ORUFI02G08740, ORUFI07G14020, ORUFI06G12790, ORUFI04G11300,
ORUFI12G15790, ORUFI07G06500, ORUFI10G07560, ORUFI10G19960, ORUFI11G19610, ORUFI05G26600, ORUFI01G29410, ORUFI04G04090, ORUFI01G24210, ORUFI09G18530, ORUFI09G15830, ORUFI11G09990, ORUFI06G07270, ORUFI08G11210, ORUFI09G00510, ORUFI05G16480, ORUFI08G22890, ORUFI06G13570, ORUFI05G27830, ORUFI03G36840, ORUFI10G08760, ORUFI04G18630, ORUFI11G15120, ORUFI11G01170, ORUFI02G28940,
ORUFI08G13340, ORUFI10G20610, ORUFI07G18700, ORUFI02G02320, ORUFI08G00130, ORUFI10G12320, ORUFI01G20660, ORUFI04G02790, ORUFI02G10020, ORUFI04G05530, ORUFI04G26160, ORUFI05G23970, ORUFI04G03720, ORUFI07G27970, ORUFI11G03560, ORUFI05G03950, EPlORUG00000000109, ORUFI08G02440, ORUFI09G09820, ORUFI07G14070, ORUFI02G35380, ORUFI06G24970, ORUFI04G00460, ORUFI01G07850, ORUFI03G39550,
ORUFI10G20430, ORUFI08G10790, ORUFI06G15160, ORUFI02G39810, ORUFI04G12100, ORUFI07G24160, ORUFI11G17520, ORUFI10G06250, ORUFI02G18590, ORUFI02G26750, ORUFI02G08430, ORUFI08G22590, ORUFI05G27000, ORUFI02G34480, ORUFI11G15820, ORUFI01G36900, ORUFI01G36210, ORUFI01G31490, ORUFI01G09440, ORUFI08G20880, ORUFI05G06360, ORUFI07G09160, ORUFI01G41060, ORUFI06G01140, ORUFI09G07680,
ORUFI12G16120, ORUFI10G09810, ORUFI02G33410, ORUFI04G16280, ORUFI04G08660, ORUFI01G23820, ORUFI03G24770, ORUFI09G15180, ORUFI10G17940, ORUFI05G25240, ORUFI08G03130, ORUFI01G37400, ORUFI07G21090, EPlORUG00000000487, ORUFI04G15380, ORUFI06G07420, ORUFI06G26550, ORUFI10G13990, ORUFI04G08600, ORUFI03G27070, ORUFI04G15120, ORUFI09G17810, ORUFI07G18160, ORUFI02G25900, ORUFI04G22070,
ORUFI08G14450, ORUFI08G24390, ORUFI06G02750, ORUFI04G06160, ORUFI12G19050, ORUFI12G10510, ORUFI11G13430, ORUFI07G15210, ORUFI06G24590, ORUFI03G21440, ORUFI03G05360, ORUFI06G07170, ORUFI02G08580, ORUFI10G09220, ORUFI04G06540, ORUFI10G15920, ORUFI06G06920, ORUFI04G30850, ORUFI10G08110, ORUFI08G15190, ORUFI06G04430, ORUFI07G27640, ORUFI01G07990, ORUFI01G02840, ORUFI02G27240,
ORUFI01G05610, ORUFI10G17920, ORUFI06G00660, ORUFI03G10300, ORUFI07G07960, ORUFI01G27580, ORUFI09G17590, EPlORUG00000002350, ORUFI11G09590, ORUFI09G22050, ORUFI02G04120, ORUFI08G09740, ORUFI10G02660, ORUFI05G17540, ORUFI03G26660, ORUFI09G18340, ORUFI12G05310, ORUFI04G01150, ORUFI01G36300, ORUFI03G27240, ORUFI12G15800, ORUFI02G27560, ORUFI05G17260, ORUFI02G37800, ORUFI12G11070,
ORUFI03G34860, ORUFI12G10820, ORUFI11G19880, ORUFI07G11830, ORUFI01G40590, EPlORUG00000002698, ORUFI01G22750, ORUFI06G22330, ORUFI07G04490, ORUFI02G20850, ORUFI06G20530, ORUFI02G32360, ORUFI06G19640, ORUFI12G07170, ORUFI02G13160, ORUFI03G32280, ORUFI07G03040, ORUFI09G05510, ORUFI10G08500, ORUFI07G26790, ORUFI08G09000, ORUFI04G17570, ORUFI04G01760, ORUFI06G04660, ORUFI03G03730,
ORUFI08G09250, ORUFI04G20740, ORUFI12G04230, ORUFI06G06420, ORUFI07G08490, ORUFI08G06590, ORUFI01G04010, ORUFI12G02990, ORUFI12G19650, ORUFI05G11390, ORUFI08G13790, ORUFI10G16980, ORUFI12G21240, ORUFI06G10960, ORUFI02G01800, ORUFI04G27750, ORUFI02G15790, ORUFI01G04250, ORUFI12G08930, ORUFI09G04420, ORUFI01G47550, ORUFI01G02710, ORUFI01G02810, ORUFI08G21700, ORUFI06G03670,
ORUFI04G21620, ORUFI01G47210, ORUFI03G10380, ORUFI01G38600, ORUFI05G29540, ORUFI12G06110, ORUFI03G34200, ORUFI03G02510, ORUFI06G01660, ORUFI10G20290, ORUFI02G23040, ORUFI04G14380, ORUFI09G05690, ORUFI03G23640, ORUFI04G12320, EPlORUG00000000441, ORUFI11G23900, ORUFI01G15560, ORUFI02G38390, ORUFI02G40010, ORUFI02G16520, ORUFI02G36620, ORUFI04G18300, ORUFI03G17010, ORUFI01G30340,
ORUFI01G42980, ORUFI07G22750, ORUFI06G26830, ORUFI06G02610, ORUFI01G31440, ORUFI07G15110, ORUFI01G33600, ORUFI04G10810, ORUFI04G20560, ORUFI03G01650, ORUFI04G09960, ORUFI03G07470, ORUFI03G02970, ORUFI09G14990, ORUFI03G05570, ORUFI02G07790, ORUFI03G16120, ORUFI05G18240, ORUFI07G26740, ORUFI11G19210, ORUFI07G20080, ORUFI08G22420, ORUFI11G25540, ORUFI06G17730, ORUFI03G22410,
ORUFI03G14630, ORUFI01G23540, ORUFI07G20380, ORUFI07G01400, ORUFI11G00620, ORUFI10G06260, ORUFI01G46190, ORUFI09G19040, ORUFI07G01690, ORUFI09G18320, ORUFI09G08350, EPlORUG00000002922, ORUFI08G08890, ORUFI02G07230, ORUFI12G12480, ORUFI05G09670, ORUFI07G27480, ORUFI07G25990, ORUFI06G16100, ORUFI03G28510, ORUFI04G06890, EPlORUG00000000330, ORUFI02G20750, ORUFI10G08700, ORUFI09G05080,
ORUFI02G02640, ORUFI03G02530, ORUFI08G06570, ORUFI07G20800, ORUFI01G17590, ORUFI07G04110, ORUFI01G28960, ORUFI01G03420, ORUFI07G21550, ORUFI07G12070, ORUFI06G11180, ORUFI10G19800, ORUFI11G25730, ORUFI02G35750, ORUFI12G04600, ORUFI12G02350, ORUFI11G18680, ORUFI01G16340, ORUFI03G03900, EPlORUG00000002333, ORUFI11G18200, ORUFI02G28420, ORUFI04G07140, ORUFI05G07810, ORUFI09G03250,
ORUFI06G18160, ORUFI07G25960, ORUFI07G25250, ORUFI10G17060, ORUFI01G44610, ORUFI07G10650, ORUFI08G06980, ORUFI03G04980, ORUFI04G04910, ORUFI02G00150, ORUFI07G13540, ORUFI02G01080, ORUFI03G11000, ORUFI06G25790, ORUFI12G19270, ORUFI05G09540, ORUFI04G21730, ORUFI08G09900, ORUFI10G11680, ORUFI10G01360, ORUFI01G34210, ORUFI02G04980, ORUFI11G08050, ORUFI07G07930, ORUFI02G03210,
ORUFI08G23780, ORUFI07G02860, ORUFI09G16130, ORUFI05G10040, ORUFI02G36750, ORUFI05G01400, ORUFI02G26170, ORUFI12G11850, ORUFI06G09760, ORUFI09G15580, ORUFI11G09070, ORUFI09G10560, ORUFI02G02880, ORUFI12G14580, ORUFI01G12200, ORUFI01G08530, ORUFI10G12910, ORUFI08G23550, ORUFI05G20970, ORUFI03G08470, ORUFI06G06130, ORUFI02G07890, ORUFI01G29930, ORUFI01G24710, ORUFI02G05070,
ORUFI04G16090, ORUFI11G00200, ORUFI03G18910, ORUFI06G27690, ORUFI11G11730, ORUFI09G07950, ORUFI06G10690, ORUFI02G00790, ORUFI12G01710, ORUFI02G19110, ORUFI08G00730, ORUFI02G07670, ORUFI12G05390, ORUFI02G12960, ORUFI03G09600, ORUFI06G04310, ORUFI05G16590, ORUFI10G16220, ORUFI08G16700, ORUFI06G26690, ORUFI03G00650, ORUFI12G00240, ORUFI09G01660, ORUFI05G15600, ORUFI03G02010,
ORUFI08G25870, ORUFI01G34520, ORUFI05G14830, ORUFI03G40280, ORUFI09G11510, ORUFI02G27380, ORUFI03G01330, ORUFI11G22140, ORUFI02G31190, ORUFI01G47830, ORUFI11G12050, ORUFI01G21420, ORUFI12G07040, ORUFI01G43490, ORUFI11G12770, ORUFI02G21420, ORUFI12G22050, ORUFI05G22550, ORUFI10G13540, ORUFI01G00750, ORUFI05G13390, ORUFI06G24420, ORUFI12G05860, ORUFI02G24030, ORUFI09G12990,
ORUFI05G06640, ORUFI08G20600, ORUFI01G00100, ORUFI08G13660, ORUFI02G08310, ORUFI10G19500, ORUFI10G17430, ORUFI03G28230, ORUFI08G19190, ORUFI01G34010, ORUFI07G11110, ORUFI02G40150, ORUFI04G14100, ORUFI04G21060, ORUFI02G19480, ORUFI10G17150, ORUFI04G27630, ORUFI07G28000, ORUFI01G38850, ORUFI03G28500, ORUFI05G00710, ORUFI09G18590, ORUFI09G14190, ORUFI08G00280, ORUFI03G30060,
ORUFI01G35360, ORUFI09G15430, ORUFI04G22570, ORUFI07G20890, ORUFI02G31080, ORUFI07G21220, ORUFI07G03790, ORUFI07G14830, ORUFI11G07460, ORUFI04G31650, ORUFI10G10800, ORUFI01G22050, ORUFI02G16300, ORUFI03G36960, ORUFI05G03300, ORUFI11G24850, ORUFI01G24830, ORUFI04G16260, ORUFI05G05930, ORUFI12G05980, ORUFI01G37160, ORUFI12G17300, ORUFI12G13280, ORUFI03G33480, ORUFI10G11810,
ORUFI03G32350, ORUFI11G18760, ORUFI07G07300, ORUFI02G33920, ORUFI11G13370, ORUFI01G06890, ORUFI04G20290, ORUFI07G22640, ORUFI04G03320, ORUFI04G29450, ORUFI06G20270, ORUFI07G04650, ORUFI07G20070, ORUFI03G16210, ORUFI04G14110, ORUFI03G05670, ORUFI08G09080, ORUFI04G21880, ORUFI08G20960, ORUFI02G34450, ORUFI06G09980, ORUFI09G21950, ORUFI06G23040, ORUFI04G03440, ORUFI05G23740,
ORUFI06G28360, ORUFI01G45020, ORUFI02G16310, ORUFI08G10150, ORUFI07G06110, ORUFI01G17510, ORUFI04G12530, ORUFI01G06950, ORUFI03G22390, ORUFI11G19300, ORUFI03G00050, ORUFI08G24840, ORUFI07G18440, ORUFI07G00440, ORUFI03G38460, ORUFI04G22220, ORUFI01G27520, ORUFI02G18370, ORUFI04G26540, ORUFI11G05730, ORUFI11G06780, ORUFI04G23080, ORUFI01G35470, ORUFI01G06560, ORUFI12G16510,
ORUFI10G18210, ORUFI02G09980, ORUFI03G37270, ORUFI05G12800, ORUFI04G05570, ORUFI11G17540, ORUFI12G14190, ORUFI08G05370, ORUFI05G00430, ORUFI06G25470, ORUFI10G04570, ORUFI11G12100, ORUFI01G11150, ORUFI11G05660, ORUFI01G29170, ORUFI09G10130, ORUFI02G07320, ORUFI09G20360, ORUFI02G12830, ORUFI12G14730, ORUFI12G13940, ORUFI04G31800, ORUFI03G22460, ORUFI08G01240, ORUFI04G08290,
ORUFI05G01740, ORUFI10G18670, ORUFI10G16850, ORUFI08G16740, ORUFI03G16130, ORUFI01G05420, ORUFI01G36650, ORUFI06G09060, ORUFI09G18560, ORUFI07G24050, ORUFI10G17130, ORUFI03G17450, ORUFI01G43190, ORUFI11G23660, ORUFI08G16970, ORUFI10G17160, ORUFI11G03170, ORUFI01G30810, ORUFI02G39610, ORUFI03G30960, ORUFI08G09430, ORUFI02G18740, ORUFI08G16640, ORUFI10G10590, ORUFI12G22110,
ORUFI02G27690, ORUFI09G00740, ORUFI08G25380, ORUFI01G37050, ORUFI02G32450, ORUFI04G25310, ORUFI05G26290, ORUFI01G23830, ORUFI03G00120, ORUFI09G14820, ORUFI02G04710, ORUFI03G23180, ORUFI01G27980, ORUFI04G18730, ORUFI01G04650, ORUFI12G10740, ORUFI07G24810, ORUFI06G04130, ORUFI03G17490, ORUFI12G03150, ORUFI09G04650, ORUFI02G18100, ORUFI05G18350, ORUFI02G08140, ORUFI04G25250,
ORUFI02G21570, ORUFI06G00980, ORUFI09G20120, ORUFI05G12650, ORUFI08G11000, ORUFI01G14740, ORUFI03G01460, ORUFI07G00280, ORUFI03G41320, ORUFI07G20120, ORUFI02G13750, ORUFI01G47970, ORUFI09G11300, ORUFI02G38550, ORUFI04G32460, ORUFI06G10050, ORUFI07G03600, ORUFI06G15070, ORUFI01G35680, ORUFI04G32580, ORUFI06G26960, ORUFI05G11450, ORUFI08G06470, ORUFI05G06980, ORUFI11G23680,
ORUFI02G37640, ORUFI06G14220, ORUFI11G06190, ORUFI05G02520, ORUFI07G25280, ORUFI02G27590, ORUFI01G42110, ORUFI08G26550, ORUFI12G00980, ORUFI02G29460, ORUFI12G00910, ORUFI05G02330, ORUFI07G12360, ORUFI01G20480, ORUFI01G22160, ORUFI12G18770, ORUFI12G18800, ORUFI04G03290, ORUFI01G08840, ORUFI11G20310, ORUFI10G09480, ORUFI03G24270, ORUFI12G12150, ORUFI12G10890, ORUFI02G16500,
ORUFI02G11820, ORUFI01G22230, ORUFI01G30370, ORUFI06G24830, ORUFI01G06590, ORUFI12G05000, ORUFI05G28240, ORUFI11G10660, ORUFI12G11870, ORUFI05G18970, ORUFI07G25550, ORUFI03G39280, ORUFI03G20700, ORUFI02G20530, ORUFI03G42990, ORUFI01G44860, ORUFI12G06970, ORUFI12G15730, ORUFI05G17180, ORUFI06G23730, ORUFI08G11300, ORUFI11G00420, ORUFI08G06230, ORUFI03G38510, ORUFI03G42750,
ORUFI07G26130, ORUFI03G33110, ORUFI03G15290, ORUFI06G00800, ORUFI11G09010, ORUFI05G07560, ORUFI10G11210, ORUFI03G42920, ORUFI01G15910, ORUFI03G17510, ORUFI11G19000, ORUFI08G20770, ORUFI06G01590, ORUFI03G37560, ORUFI02G38220, ORUFI08G06770, ORUFI05G00830, ORUFI03G02820, ORUFI11G10060, ORUFI02G21780, ORUFI04G03920, ORUFI02G07160, ORUFI05G04870, ORUFI12G02240, ORUFI01G33540,
ORUFI03G07650, ORUFI08G06070, ORUFI05G30030, ORUFI07G12540, ORUFI04G14680, ORUFI04G14540, ORUFI05G28830, ORUFI02G00720, EPlORUG00000000085, ORUFI10G16020, ORUFI11G13510, ORUFI12G12590, ORUFI07G25800, ORUFI11G00310, ORUFI03G23800, ORUFI01G10030, ORUFI06G20130, ORUFI02G19650, ORUFI04G07990, ORUFI01G29960, ORUFI02G05320, ORUFI04G13380, ORUFI07G13830, ORUFI06G05610, ORUFI02G17820,
ORUFI05G20640, ORUFI01G08990, ORUFI03G02520, ORUFI05G27560, ORUFI04G32300, ORUFI06G10510, ORUFI04G07400, ORUFI07G23880, ORUFI02G15240, ORUFI08G25430, ORUFI05G09800, ORUFI07G18500, EPlORUG00000001769, ORUFI09G20240, ORUFI10G19270, ORUFI04G19200, ORUFI10G10290, ORUFI07G23510, ORUFI07G22480, ORUFI07G02840, ORUFI08G15560, ORUFI09G04990, ORUFI03G34640, ORUFI05G24850, ORUFI01G42220,
ORUFI08G08900, ORUFI08G03030, ORUFI04G08980, ORUFI07G06040, ORUFI10G06220, ORUFI07G22030, ORUFI01G46460, ORUFI02G01680, ORUFI12G07360, ORUFI03G42410, ORUFI07G05650, ORUFI07G01440, ORUFI02G37550, ORUFI02G08080, ORUFI03G27370, ORUFI01G40880, ORUFI01G48230, ORUFI08G18850, ORUFI01G48490, ORUFI06G29050, ORUFI07G11320, ORUFI01G14330, ORUFI05G07860, ORUFI07G22240, ORUFI07G10880,
ORUFI02G10410, ORUFI02G38790, ORUFI03G21800, ORUFI08G16070, ORUFI08G06810, ORUFI06G19400, ORUFI11G24930, ORUFI12G14360, ORUFI01G27500, ORUFI01G09950, ORUFI03G03110, ORUFI11G23960, ORUFI04G26990, ORUFI03G03980, ORUFI02G30610, ORUFI12G09140, ORUFI01G11790, ORUFI05G06030, ORUFI11G08630, ORUFI05G20650, ORUFI06G11070, ORUFI03G37110, ORUFI02G37260, ORUFI07G13140, ORUFI03G38820,
ORUFI04G16830, ORUFI03G18850, ORUFI09G18090, ORUFI05G12520, ORUFI02G30190, ORUFI10G13580, ORUFI09G18300, ORUFI09G20710, ORUFI02G27270, ORUFI06G04060, ORUFI03G41770, ORUFI11G21210, ORUFI07G24900, ORUFI07G22520, ORUFI04G10290, ORUFI08G12600, ORUFI01G00270, ORUFI02G01090, ORUFI01G01540, ORUFI10G20440, ORUFI09G04950, ORUFI01G42200, ORUFI05G28380, EPlORUG00000000660, ORUFI01G47110,
ORUFI02G06140, ORUFI03G20830, ORUFI03G05830, ORUFI03G42490, ORUFI08G24630, ORUFI02G27480, ORUFI02G31520, ORUFI07G12720, ORUFI01G29090, ORUFI09G16470, ORUFI10G12810, ORUFI12G11770, ORUFI04G25460, ORUFI02G22580, ORUFI02G08870, ORUFI02G36220, EPlORUG00000000854, ORUFI03G09950, ORUFI09G11420, EPlORUG00000003140, ORUFI01G07670, ORUFI10G04240, ORUFI05G14670, ORUFI01G31850, ORUFI01G47360,
ORUFI11G13650, ORUFI08G14530, ORUFI01G02780, ORUFI02G02240, ORUFI10G12770, ORUFI08G14440, ORUFI08G16380, ORUFI04G25430, ORUFI08G09570, ORUFI03G22030, ORUFI09G00340, ORUFI01G34480, ORUFI09G11850, ORUFI04G02230, ORUFI01G19090, EPlORUG00000002768, ORUFI01G34200, ORUFI07G16750, ORUFI11G01530, ORUFI11G14070, ORUFI12G01010, ORUFI04G00870, ORUFI09G15780, ORUFI06G19230, ORUFI02G13090,
ORUFI10G20160, ORUFI05G11810, ORUFI07G11990, ORUFI11G22910, ORUFI10G20960, ORUFI01G26690, ORUFI03G04370, ORUFI01G42020, ORUFI01G34450, ORUFI08G01220, ORUFI01G04030, ORUFI10G00340, ORUFI05G30220, ORUFI02G24680, ORUFI03G33040, ORUFI09G14540, ORUFI02G10110, ORUFI09G18130, ORUFI01G26570, ORUFI01G20610, ORUFI03G25110, ORUFI11G00800, ORUFI06G16340, ORUFI07G23630, ORUFI11G11360,
ORUFI05G15000, ORUFI02G12370, ORUFI12G14200, ORUFI10G10100, ORUFI03G07480, ORUFI06G12800, ORUFI02G21860, ORUFI09G17320, ORUFI04G00980, ORUFI07G24740, ORUFI08G18800, ORUFI06G03810, ORUFI07G08770, ORUFI08G25780, ORUFI02G00640, ORUFI01G45310, ORUFI03G14860, ORUFI05G26160, EPlORUG00000000311, ORUFI12G06590, ORUFI12G14630, ORUFI04G24030, ORUFI07G13480, ORUFI11G05600, ORUFI02G39510,
ORUFI01G03400, ORUFI03G24520, ORUFI02G20330, ORUFI10G00760, ORUFI01G16290, ORUFI07G07580, ORUFI04G11960, ORUFI07G00300, ORUFI01G03260, ORUFI08G18180, ORUFI08G16630, ORUFI03G01070, ORUFI03G29320, ORUFI01G11870, ORUFI02G11460, ORUFI08G07560, ORUFI06G16180, ORUFI02G37150, ORUFI09G04860, ORUFI08G25850, ORUFI05G22000, ORUFI02G22210, ORUFI03G18750, ORUFI05G19840, ORUFI06G07990,
ORUFI05G30120, ORUFI02G39710, ORUFI04G02020, ORUFI11G21300, ORUFI06G04480, ORUFI05G28840, ORUFI01G05930, ORUFI12G21180, ORUFI03G19460, ORUFI05G26610, ORUFI06G17280, ORUFI03G39960, ORUFI07G18860, ORUFI06G16960, ORUFI01G48850, ORUFI01G24240, ORUFI02G21800, ORUFI11G24040, ORUFI03G21820, ORUFI02G05590, ORUFI02G05900, ORUFI11G15800, ORUFI03G11280, ORUFI04G27240, ORUFI10G17400,
ORUFI12G13780, ORUFI01G21950, ORUFI08G13050, ORUFI03G19940, ORUFI11G14760, ORUFI01G38550, ORUFI12G14100, ORUFI01G26410, ORUFI01G41010, ORUFI08G06310, ORUFI05G12970, ORUFI02G29030, ORUFI02G34920, ORUFI11G03070, ORUFI07G02020, ORUFI03G04450, ORUFI02G16810, ORUFI05G21120, ORUFI03G05020, ORUFI12G22190, ORUFI07G14250, ORUFI08G25050, ORUFI08G04390, ORUFI11G16090, ORUFI01G11250,
ORUFI02G40170, ORUFI04G04640, ORUFI03G28300, ORUFI07G22930, ORUFI02G36050, ORUFI01G28450, ORUFI03G28380, ORUFI01G03450, ORUFI01G18770, ORUFI01G00900, ORUFI10G02680, ORUFI01G04810, ORUFI08G24360, ORUFI12G01310, ORUFI01G15180, ORUFI08G08160, ORUFI09G14770, ORUFI10G02360, ORUFI02G34980, ORUFI03G39150, ORUFI08G16510, ORUFI05G09420, ORUFI07G12040, ORUFI03G06940, ORUFI09G16850,
ORUFI01G19630, ORUFI02G11940, ORUFI02G01930, ORUFI01G22250, ORUFI02G13690, ORUFI04G05960, ORUFI01G00790, ORUFI04G30740, ORUFI02G15490, ORUFI05G04620, ORUFI12G20940, ORUFI02G16030, ORUFI02G31970, ORUFI11G11720, ORUFI03G34950, ORUFI10G04120, ORUFI04G26960, ORUFI06G27030, ORUFI01G10350, ORUFI07G14300, ORUFI10G15150, ORUFI02G28930, ORUFI05G06040, ORUFI08G12770, ORUFI06G09830,
ORUFI02G28040, ORUFI01G27300, ORUFI06G28520, ORUFI08G06160, ORUFI04G16310, ORUFI08G21680, ORUFI11G08130, ORUFI02G18630, ORUFI10G15810, ORUFI09G01980, ORUFI02G19760, ORUFI04G01700, ORUFI02G18610, ORUFI01G10340, ORUFI08G18780, ORUFI01G10630, ORUFI03G31530, ORUFI12G11470, ORUFI05G16880, ORUFI09G13050, ORUFI10G02130, ORUFI03G43040, ORUFI05G09270, ORUFI07G20270, ORUFI02G33180,
ORUFI02G22020, ORUFI07G01500, ORUFI06G01930, ORUFI04G30560, ORUFI04G00020, ORUFI05G03870, ORUFI03G33020, ORUFI03G07530, ORUFI08G25170, ORUFI07G00920, ORUFI08G01010, ORUFI08G23240, ORUFI09G19640, ORUFI02G19820, ORUFI04G02890, ORUFI04G30870, ORUFI02G28010, ORUFI06G05580, ORUFI07G14260, ORUFI06G19530, ORUFI03G32690, ORUFI05G27330, ORUFI01G39260, ORUFI08G13900, ORUFI07G26050,
ORUFI06G20310, ORUFI08G02050, ORUFI06G27420, ORUFI08G17190, ORUFI04G19560, ORUFI10G04520, ORUFI05G04040, ORUFI03G36490, ORUFI04G10750, ORUFI03G40460, ORUFI03G07430, ORUFI05G20130, ORUFI07G13150, ORUFI07G27250, ORUFI11G06480, ORUFI06G20030, ORUFI03G19570, ORUFI06G20890, ORUFI02G10900, ORUFI05G14410, ORUFI08G10170, ORUFI07G24180, ORUFI09G15960, ORUFI06G24370, ORUFI04G21920,
ORUFI10G00700, ORUFI03G15830, ORUFI03G23190, ORUFI08G15810, ORUFI05G14350, ORUFI10G17770, ORUFI02G21950, ORUFI09G18430, ORUFI10G12480, ORUFI02G18860, ORUFI08G02080, EPlORUG00000000382, ORUFI11G00260, ORUFI06G15250, ORUFI02G11100, ORUFI03G39230, ORUFI03G27710, ORUFI01G45560, ORUFI07G26010, ORUFI08G24600, ORUFI03G10000, ORUFI12G04340, ORUFI02G34550, ORUFI06G23300, ORUFI01G13300,
ORUFI09G01720, ORUFI07G11200, ORUFI02G22530, ORUFI02G39550, ORUFI10G05130, ORUFI01G43120, ORUFI04G15140, ORUFI12G11040, ORUFI03G04550, ORUFI02G16250, ORUFI01G28100, ORUFI02G28560, ORUFI01G46770, ORUFI08G16240, ORUFI07G23250, ORUFI06G17960, ORUFI06G29730, ORUFI05G25180, ORUFI11G13360, ORUFI01G36520, ORUFI09G15510, ORUFI09G20890, ORUFI07G14730, ORUFI02G04420, ORUFI05G19800,
ORUFI11G14380, ORUFI02G27890, ORUFI03G11030, ORUFI05G27690, ORUFI11G23200, ORUFI04G20690, ORUFI06G29160, ORUFI01G40320, ORUFI01G12140, ORUFI11G22800, ORUFI05G27130, ORUFI04G23280, ORUFI08G04470, ORUFI09G18000, ORUFI09G04380, ORUFI07G06360, EPlORUG00000002722, ORUFI07G10420, ORUFI02G08860, ORUFI06G11410, ORUFI01G45430, ORUFI04G10690, ORUFI08G12910, ORUFI03G35980, ORUFI12G05620,
ORUFI03G04070, ORUFI02G16970, ORUFI02G26890, ORUFI09G00630, ORUFI11G14660, ORUFI03G13940, ORUFI10G05670, ORUFI10G19050, ORUFI07G26810, ORUFI02G08010, ORUFI06G09570, ORUFI08G15940, ORUFI11G08740, ORUFI03G26970, ORUFI02G16650, ORUFI02G19130, ORUFI03G19700, ORUFI08G24530, ORUFI01G09590, ORUFI09G02440, ORUFI02G21740, ORUFI12G02100, ORUFI04G32640, ORUFI03G15350, ORUFI11G03430,
ORUFI04G25900, ORUFI03G04620, ORUFI06G05130, ORUFI01G49190, ORUFI11G19450, ORUFI07G22940, ORUFI11G06900, ORUFI08G21110, ORUFI07G13490, ORUFI01G02020, ORUFI01G24380, ORUFI05G05410, ORUFI06G22930, ORUFI08G19430, ORUFI05G24740, ORUFI03G37970, ORUFI04G25200, ORUFI03G00340, ORUFI01G11940, ORUFI01G31840, ORUFI11G00010, ORUFI03G13430, ORUFI11G22940, ORUFI11G07900, ORUFI08G23930,
ORUFI11G08250, ORUFI12G04960, ORUFI03G33270, ORUFI03G29920, ORUFI09G06220, ORUFI07G26170, ORUFI01G04980, ORUFI11G11390, ORUFI01G37450, ORUFI03G42040, ORUFI06G25800, ORUFI06G29390, ORUFI09G03800, ORUFI03G23700, ORUFI01G01340, ORUFI05G05720, ORUFI09G06850, ORUFI02G07940, ORUFI07G00430, ORUFI04G01830, ORUFI02G00780, ORUFI06G01250, ORUFI01G41150, ORUFI05G07500, ORUFI02G39290,
ORUFI01G23780, ORUFI02G04540, ORUFI01G28530, ORUFI07G15940, ORUFI03G38640, ORUFI03G04630, ORUFI09G00110, ORUFI01G15480, ORUFI03G15210, ORUFI08G17170, ORUFI02G04560, ORUFI12G07060, ORUFI04G08910, ORUFI06G17210, ORUFI07G25900, ORUFI11G14470, ORUFI02G06850, ORUFI12G08660, ORUFI02G19400, ORUFI01G19330, ORUFI11G07040, ORUFI06G03220, EPlORUG00000000535, ORUFI07G25050, ORUFI06G11030,
ORUFI12G02670, ORUFI11G19150, ORUFI01G11100, ORUFI09G09890, ORUFI12G20120, ORUFI06G10140, ORUFI07G07700, ORUFI09G20110, ORUFI11G20400, ORUFI04G06620, ORUFI02G07800, ORUFI10G03820, ORUFI01G20690, ORUFI01G23890, ORUFI03G26800, ORUFI01G31270, ORUFI04G30970, ORUFI11G23670, ORUFI09G18920, ORUFI01G35790, ORUFI08G01210, ORUFI05G17290, ORUFI10G13070, ORUFI06G09190, ORUFI02G11250,
ORUFI04G17480, ORUFI06G24360, ORUFI01G08270, ORUFI11G17040, ORUFI11G15500, ORUFI01G08390, ORUFI02G00590, ORUFI01G33640, ORUFI06G18710, ORUFI05G06080, ORUFI10G02850, ORUFI03G04970, ORUFI08G11910, ORUFI08G26320, ORUFI10G05390, ORUFI11G13960, ORUFI02G07050, ORUFI02G18310, ORUFI08G26070, ORUFI12G09300, ORUFI12G20590, ORUFI08G01810, ORUFI10G12230, ORUFI10G20590, ORUFI12G21120,
ORUFI04G20930, ORUFI01G06880, ORUFI04G30030, ORUFI01G32970, ORUFI02G29910, ORUFI01G24160, ORUFI02G23010, ORUFI07G11560, ORUFI12G05650, ORUFI12G08580, ORUFI01G04300, ORUFI02G35650, ORUFI07G21890, ORUFI12G07250, ORUFI07G24780, ORUFI08G20990, ORUFI10G02620, ORUFI02G23420, ORUFI11G17590, ORUFI06G00400, ORUFI02G17280, ORUFI03G15370, ORUFI07G19110, ORUFI03G28320, ORUFI07G23050,
ORUFI08G01750, ORUFI07G05370, ORUFI11G15610, ORUFI01G46440, ORUFI02G39940, ORUFI08G06650, ORUFI11G21590, ORUFI04G28780, ORUFI01G09380, ORUFI06G27950, ORUFI06G26590, ORUFI10G02860, ORUFI05G01350, ORUFI08G16860, ORUFI01G13250, ORUFI12G11670, ORUFI11G18520, ORUFI03G15820, ORUFI08G04090, ORUFI07G16000, ORUFI03G13020, ORUFI05G12110, ORUFI01G32760, ORUFI03G07320, ORUFI01G30110,
ORUFI01G40050, ORUFI03G15930, ORUFI03G31140, ORUFI01G13750, ORUFI02G03760, ORUFI02G17030, ORUFI11G08900, ORUFI10G20740, ORUFI09G17250, ORUFI10G11200, ORUFI03G34820, ORUFI12G06700, ORUFI02G15090, ORUFI09G18410, ORUFI10G20280, ORUFI01G32340, ORUFI04G29220, ORUFI03G14570, ORUFI02G30900, ORUFI04G19820, ORUFI03G03160, ORUFI02G02810, ORUFI09G11370, ORUFI10G04530, ORUFI12G03790,
ORUFI03G20010, ORUFI04G06410, ORUFI09G17740, ORUFI11G02210, ORUFI07G02610, ORUFI08G21280, ORUFI01G43070, ORUFI03G15240, ORUFI01G49260, ORUFI10G09470, ORUFI12G16830, ORUFI05G12900, ORUFI03G11900, ORUFI08G16660, ORUFI01G05160, ORUFI03G31040, ORUFI07G11170, ORUFI12G21940, ORUFI06G22420, ORUFI06G21050, ORUFI02G09670, ORUFI02G20030, ORUFI08G26540, ORUFI03G33070, ORUFI06G04160,
ORUFI05G17890, ORUFI03G28400, ORUFI03G30780, ORUFI02G26570, ORUFI08G08390, ORUFI09G15840, ORUFI10G11750, ORUFI06G21350, ORUFI07G25460, ORUFI04G02470, ORUFI04G20120, ORUFI02G21300, ORUFI06G09450, ORUFI01G11640, ORUFI02G19790, ORUFI12G13590, ORUFI06G12360, ORUFI04G27810, ORUFI01G06510, ORUFI04G31520, ORUFI09G17430, ORUFI10G01800, ORUFI07G08400, ORUFI01G28050, ORUFI02G11570,
ORUFI11G10800, ORUFI09G13280, ORUFI03G17520, ORUFI08G23160, ORUFI06G15810, ORUFI06G14560, ORUFI10G19070, ORUFI01G22020, ORUFI03G34150, ORUFI02G30500, ORUFI11G09900, ORUFI02G01060, ORUFI09G00770, ORUFI01G41960, ORUFI11G17300, ORUFI04G09580, ORUFI06G11600, ORUFI08G17200, ORUFI01G49280, ORUFI08G03920, ORUFI11G03520, ORUFI07G23730, ORUFI08G25400, ORUFI05G20180, ORUFI01G18390,
ORUFI01G23200, ORUFI09G12250, ORUFI04G26930, ORUFI11G09600, ORUFI02G19810, ORUFI06G16140, ORUFI01G15800, ORUFI05G16100, ORUFI03G15620, ORUFI03G04700, ORUFI06G22360, ORUFI07G07780, ORUFI03G03620, ORUFI09G05090, ORUFI10G10320, ORUFI07G23750, ORUFI03G18840, ORUFI07G25440, ORUFI04G14360, ORUFI02G03480, ORUFI11G24600, ORUFI04G27450, ORUFI02G26600, ORUFI09G19250, ORUFI04G16340,
ORUFI01G28360, ORUFI04G19030, ORUFI08G25670, ORUFI11G15200, ORUFI04G23600, ORUFI08G23010, ORUFI07G16520, ORUFI03G17590, ORUFI07G13120, ORUFI07G03860, ORUFI11G23850, ORUFI06G03490, ORUFI11G19920, ORUFI02G07710, ORUFI01G04680, ORUFI07G09490, ORUFI04G29740, ORUFI01G31080, ORUFI08G21210, ORUFI08G14160, ORUFI07G16580, ORUFI12G21150, ORUFI07G03220, ORUFI07G19160, ORUFI10G14530,
ORUFI02G38050, ORUFI01G35220, ORUFI03G25820, ORUFI11G14230, ORUFI09G04140, ORUFI06G20370, ORUFI03G37230, ORUFI08G03810, ORUFI06G24920, ORUFI05G20070, ORUFI06G25200, ORUFI06G14170, ORUFI12G18450, ORUFI12G00210, ORUFI01G46000, ORUFI03G13650, ORUFI05G10780, EPlORUG00000000589, ORUFI08G10010, ORUFI01G24440, ORUFI03G35220, ORUFI08G04410, ORUFI10G11500, ORUFI04G20370, ORUFI07G17630,
ORUFI12G16180, ORUFI07G06260, ORUFI05G28120, ORUFI05G22240, ORUFI04G26690, ORUFI04G26650, ORUFI07G16720, ORUFI04G22560, ORUFI12G14420, ORUFI05G08830, ORUFI02G06020, ORUFI02G03940, ORUFI02G26050, ORUFI11G12580, ORUFI10G11550, ORUFI07G06900, ORUFI09G13500, ORUFI02G21230, ORUFI04G03210, ORUFI04G03750, ORUFI04G31220, ORUFI01G41260, ORUFI04G15010, ORUFI04G14650, ORUFI05G08980,
ORUFI03G19950, ORUFI01G08770, ORUFI05G14890, ORUFI03G12250, ORUFI07G06310, ORUFI12G07680, ORUFI11G02480, ORUFI05G12780, ORUFI04G04950, ORUFI01G13960, ORUFI02G02490, ORUFI06G26640, ORUFI07G05410, ORUFI09G14500, ORUFI01G37460, ORUFI02G12560, ORUFI02G07150, ORUFI02G11310, ORUFI07G14010, ORUFI02G30490, ORUFI09G16740, ORUFI01G03460, ORUFI02G22680, ORUFI08G25490, ORUFI12G02500,
ORUFI02G25230, ORUFI01G23700, ORUFI04G11320, EPlORUG00000002956, ORUFI09G18790, ORUFI11G13210, ORUFI05G22850, ORUFI10G10780, ORUFI01G03110, ORUFI01G30690, ORUFI12G20240, ORUFI07G18750, ORUFI03G38600, ORUFI11G23310, ORUFI11G13940, ORUFI01G47390, ORUFI02G13420, ORUFI05G30180, ORUFI10G13410, ORUFI06G27040, ORUFI11G17620, ORUFI05G09630, ORUFI01G03730, ORUFI03G21170, ORUFI09G21170,
ORUFI11G23590, ORUFI07G11760, ORUFI11G12570, ORUFI07G14320, ORUFI11G17800, ORUFI01G12730, ORUFI01G10800, ORUFI05G15150, ORUFI02G33300, ORUFI03G02850, ORUFI05G10510, ORUFI01G37750, ORUFI12G09290, ORUFI07G20370, ORUFI01G13990, ORUFI02G10360, ORUFI02G12630, ORUFI06G28770, ORUFI11G20330, ORUFI06G28150, ORUFI12G14110, ORUFI06G06530, ORUFI05G03740, ORUFI10G03500, ORUFI05G20430,
ORUFI11G00410, ORUFI02G18870, ORUFI07G08910, ORUFI05G26530, ORUFI11G20110, ORUFI11G12030, ORUFI03G33080, ORUFI02G10710, ORUFI07G17500, ORUFI03G24690, ORUFI03G14870, ORUFI06G19370, ORUFI12G04120, ORUFI11G00040, ORUFI08G18770, ORUFI02G26910, ORUFI02G29250, ORUFI06G28330, ORUFI11G00220, ORUFI12G20890, ORUFI12G18910, ORUFI02G05290, ORUFI12G09830, ORUFI01G29230, ORUFI10G10160,
ORUFI02G30550, ORUFI04G28440, ORUFI08G19540, ORUFI10G11360, ORUFI05G25720, ORUFI06G19440, ORUFI03G20550, ORUFI09G03580, ORUFI07G04270, ORUFI01G33060, ORUFI06G26390, ORUFI01G18980, ORUFI06G11110, ORUFI06G07720, ORUFI05G06320, ORUFI08G17270, ORUFI07G00710, ORUFI04G13270, ORUFI08G02150, ORUFI03G07500, ORUFI11G13110, ORUFI03G30880, ORUFI11G21600, ORUFI05G23850, ORUFI07G06600

Regulon: ORUFI11G08240 targets
